Pathway: Purine metabolism - Mycoplasmoides gallisepticum CA06_2006.052-5-2P
KEGG pathway mgac00230
Organism: Mycoplasmoides gallisepticum CA06_2006.052-5-2P (Prokaryotes > Bacteria > Mycoplasmatota > Mycoplasmoides)
The steps and any description are KEGG's general ones. This genome's genes are matched to them by orthology.
Class: Metabolism > Nucleotide metabolism

## Guanine ribonucleotide biosynthesis, IMP => GDP,GTP (module M00050, partly present)
1. IMP => Xanthosine 5'-phosphate. Reaction R01130. No gene is listed for this step.
2. Xanthosine 5'-phosphate => GMP. ATP + Xanthosine 5'-phosphate + Ammonia <=> AMP + Diphosphate + GMP (R01230, EC 6.3.5.2). Catalysed by GMP synthase (glutamine-hydrolysing): HFMG06CAA_0113. Alternatively: ATP + Xanthosine 5'-phosphate + L-Glutamine + H2O <=> AMP + Diphosphate + GMP + L-Glutamate (R01231, EC 6.3.5.2). Catalysed by GMP synthase (glutamine-hydrolysing): HFMG06CAA_0113.
3. GMP <=> GDP. ATP + GMP <=> ADP + GDP (R00332, EC 2.7.4.8). Catalysed by guanylate kinase: gmk (HFMG06CAA_5030).
4. GDP <=> GTP. Reaction R00330. No gene is listed for this step.

## Further reactions
* Inosine <=> Hypoxanthine. Inosine + Orthophosphate <=> Hypoxanthine + alpha-D-Ribose 1-phosphate (R01863, EC 2.4.2.1). Catalysed by purine-nucleoside phosphorylase: deoD (HFMG06CAA_4585).
* AMP <=> ADP. ATP + AMP <=> 2 ADP (R00127, EC 2.7.4.3). Catalysed by adenylate kinase: adk (HFMG06CAA_0459).
* Guanosine <=> Guanine. Guanosine + Orthophosphate <=> Guanine + alpha-D-Ribose 1-phosphate (R02147, EC 2.4.2.1). Catalysed by purine-nucleoside phosphorylase: deoD.
* D-Ribose 5-phosphate => 5-Phospho-alpha-D-ribose 1-diphosphate. ATP + D-Ribose 5-phosphate <=> AMP + 5-Phospho-alpha-D-ribose 1-diphosphate (R01049, EC 2.7.6.1). Catalysed by ribose-phosphate pyrophosphokinase: prsA (HFMG06CAA_4519).
* 1-(5'-Phosphoribosyl)-5-amino-4-imidazolecarboxamide <=> 5-Amino-4-imidazolecarboxyamide. 1-(5'-Phosphoribosyl)-5-amino-4-imidazolecarboxamide + Diphosphate <=> 5-Amino-4-imidazolecarboxyamide + 5-Phospho-alpha-D-ribose 1-diphosphate (R04378, EC 2.4.2.7). Catalysed by adenine phosphoribosyltransferase: apt (HFMG06CAA_1474).
* Hypoxanthine => IMP. IMP + Diphosphate <=> Hypoxanthine + 5-Phospho-alpha-D-ribose 1-diphosphate (R01132, EC 2.4.2.8). Catalysed by hypoxanthine phosphoribosyltransferase: hpt (HFMG06CAA_0173).
* Adenine <=> Deoxyadenosine. Deoxyadenosine + Orthophosphate <=> Adenine + 2-Deoxy-D-ribose 1-phosphate (R02557, EC 2.4.2.1). Catalysed by purine-nucleoside phosphorylase: deoD.
* dAMP <=> dADP. ATP + dAMP <=> ADP + dADP (R01547, EC 2.7.4.3). Catalysed by adenylate kinase: adk.
* Deoxyinosine <=> Hypoxanthine. Deoxyinosine + Orthophosphate <=> Hypoxanthine + 2-Deoxy-D-ribose 1-phosphate (R02748, EC 2.4.2.1). Catalysed by purine-nucleoside phosphorylase: deoD.
* AMP <=> Adenine. AMP + Diphosphate <=> Adenine + 5-Phospho-alpha-D-ribose 1-diphosphate (R00190, EC 2.4.2.7). Catalysed by adenine phosphoribosyltransferase: apt.
* Adenosine <=> Adenine. Adenosine + Orthophosphate <=> Adenine + alpha-D-Ribose 1-phosphate (R01561, EC 2.4.2.1). Catalysed by purine-nucleoside phosphorylase: deoD.
* Xanthine => Xanthosine 5'-phosphate. Xanthosine 5'-phosphate + Diphosphate <=> Xanthine + 5-Phospho-alpha-D-ribose 1-diphosphate (R02142, EC 2.4.2.8). Catalysed by hypoxanthine phosphoribosyltransferase: hpt.
* Xanthosine <=> Xanthine. Xanthosine + Orthophosphate <=> Xanthine + alpha-D-Ribose 1-phosphate (R02297, EC 2.4.2.1). Catalysed by purine-nucleoside phosphorylase: deoD.
* ADP => dADP. dADP + Thioredoxin disulfide + H2O <=> Thioredoxin + ADP (R02017, EC 1.17.4.1). Catalysed by ribonucleoside-diphosphate reductase alpha chain: nrdA (HFMG06CAA_0327); ribonucleoside-diphosphate reductase beta chain: nrdF (HFMG06CAA_0339).
* Guanine => GMP. GMP + Diphosphate <=> Guanine + 5-Phospho-alpha-D-ribose 1-diphosphate (R01229, EC 2.4.2.8). Catalysed by hypoxanthine phosphoribosyltransferase: hpt.
* GDP => dGDP. dGDP + Thioredoxin disulfide + H2O <=> GDP + Thioredoxin (R02019, EC 1.17.4.1). Catalysed by ribonucleoside-diphosphate reductase alpha chain: nrdA; ribonucleoside-diphosphate reductase beta chain: nrdF.
* dGMP <=> dGDP. ATP + dGMP <=> ADP + dGDP (R02090, EC 2.7.4.8). Catalysed by guanylate kinase: gmk.
* dZMP => dZDP. dZMP + ATP <=> dZDP + ADP (R12852, EC 2.7.4.8). Catalysed by guanylate kinase: gmk.
* Deoxyguanosine <=> Guanine. Deoxyguanosine + Orthophosphate <=> Guanine + 2-Deoxy-D-ribose 1-phosphate (R01969, EC 2.4.2.1). Catalysed by purine-nucleoside phosphorylase: deoD.
* GTP => Guanosine 3'-diphosphate 5'-triphosphate. ATP + GTP <=> AMP + Guanosine 3'-diphosphate 5'-triphosphate (R00429, EC 2.7.6.5). Catalysed by GTP diphosphokinase / guanosine-3',5'-bis(diphosphate) 3'-diphosphatase: spoT (HFMG06CAA_1438).
* Guanosine 3',5'-bis(diphosphate) <=> GDP. Guanosine 3',5'-bis(diphosphate) + H2O <=> GDP + Diphosphate (R00336, EC 3.1.7.2). Catalysed by GTP diphosphokinase / guanosine-3',5'-bis(diphosphate) 3'-diphosphatase: spoT.
* 2',3'-Cyclic AMP => 3'-AMP. 2',3'-Cyclic AMP + H2O <=> 3'-AMP (R03537, EC 3.1.4.16). Catalysed by 2',3'-cyclic-nucleotide 2'-phosphodiesterase: HFMG06CAA_3005.
* 2',3'-Cyclic GMP => Guanosine 3'-phosphate. 2',3'-Cyclic GMP + H2O <=> Guanosine 3'-phosphate (R05135, EC 3.1.4.16). Catalysed by 2',3'-cyclic-nucleotide 2'-phosphodiesterase: HFMG06CAA_3005.

## Modules complete in this genome
* PRPP biosynthesis, ribose-5P => PRPP (M00005)
